AGORA2 Clostridium hylemonae DSM 15053: Exchange/demand reaction
Organism: Clostridium hylemonae DSM 15053
145 reactions and 115 genes.

- ATP + H2O -> ADP + H+ + phosphate in the cytosol. Demand for ATP, Cytosolic, no gene assigned. MetaNetX MNXR892.
- -> DNA replication in the cytosol. DNA replication, encoded by 553973.6.peg.1014 or 553973.6.peg.1670 or (553973.6.peg.1917 and 553973.6.peg.1918 and 553973.6.peg.1921 and 553973.6.peg.1922) or 553973.6.peg.2023 or 553973.6.peg.2037 or (553973.6.peg.2159 and 553973.6.peg.2160) or (553973.6.peg.2312 and 553973.6.peg.2313) or 553973.6.peg.3055 or 553973.6.peg.3074 or 553973.6.peg.3087 or (553973.6.peg.3207 and 553973.6.peg.49) or 553973.6.peg.3230 or 553973.6.peg.3308 or 553973.6.peg.3366 or 553973.6.peg.390 or 553973.6.peg.483 or 553973.6.peg.536 or 553973.6.peg.876 or 553973.6.peg.892 or 553973.6.peg.96.
- -> Protein biosynthesis in the cytosol. Protein biosynthesis, encoded by (553973.6.peg.1080 and 553973.6.peg.1373 and 553973.6.peg.1374 and 553973.6.peg.1422 and 553973.6.peg.1426 and 553973.6.peg.1480 and 553973.6.peg.1715 and 553973.6.peg.1842 and 553973.6.peg.1904 and 553973.6.peg.1916 and 553973.6.peg.2022 and 553973.6.peg.2156 and 553973.6.peg.2171 and 553973.6.peg.2298 and 553973.6.peg.2301 and 553973.6.peg.2366 and 553973.6.peg.2380 and 553973.6.peg.2382 and 553973.6.peg.2439 and 553973.6.peg.2529 and 553973.6.peg.2534 and 553973.6.peg.2577 and 553973.6.peg.2589 and 553973.6.peg.2590 and 553973.6.peg.2677 and 553973.6.peg.2847 and 553973.6.peg.2848 and 553973.6.peg.2855 and 553973.6.peg.3069 and 553973.6.peg.3079 and 553973.6.peg.3101 and 553973.6.peg.311 and 553973.6.peg.312 and 553973.6.peg.3129 and 553973.6.peg.3206 and 553973.6.peg.3208 and 553973.6.peg.3229 and 553973.6.peg.3432 and 553973.6.peg.3433 and 553973.6.peg.3434 and 553973.6.peg.3435 and 553973.6.peg.3436 and 553973.6.peg.3437 and 553973.6.peg.3438 and 553973.6.peg.3439 and 553973.6.peg.3440 and 553973.6.peg.3441 and 553973.6.peg.3442 and 553973.6.peg.3443 and 553973.6.peg.3444 and 553973.6.peg.3445 and 553973.6.peg.3446 and 553973.6.peg.3447 and 553973.6.peg.3448 and 553973.6.peg.3449 and 553973.6.peg.3450 and 553973.6.peg.3451 and 553973.6.peg.3452 and 553973.6.peg.3458 and 553973.6.peg.3459 and 553973.6.peg.3460 and 553973.6.peg.3461 and 553973.6.peg.3463 and 553973.6.peg.3548 and 553973.6.peg.3549 and 553973.6.peg.3578 and 553973.6.peg.361 and 553973.6.peg.379 and 553973.6.peg.566 and 553973.6.peg.75 and 553973.6.peg.756 and 553973.6.peg.757 and 553973.6.peg.874 and 553973.6.peg.915 and 553973.6.peg.916 and 553973.6.peg.917 and 553973.6.peg.919) or (553973.6.peg.1080 and 553973.6.peg.1373 and 553973.6.peg.1374 and 553973.6.peg.1422 and 553973.6.peg.1426 and 553973.6.peg.1480 and 553973.6.peg.1715 and 553973.6.peg.1842 and 553973.6.peg.1904 and 553973.6.peg.1916 and 553973.6.peg.2022 and 553973.6.peg.2156 and 553973.6.peg.2171 and 553973.6.peg.2298 and 553973.6.peg.2301 and 553973.6.peg.2366 and 553973.6.peg.2380 and 553973.6.peg.2382 and 553973.6.peg.2439 and 553973.6.peg.2529 and 553973.6.peg.2534 and 553973.6.peg.2577 and 553973.6.peg.2589 and 553973.6.peg.2590 and 553973.6.peg.2677 and 553973.6.peg.2847 and 553973.6.peg.2848 and 553973.6.peg.2855 and 553973.6.peg.3069 and 553973.6.peg.3079 and 553973.6.peg.3101 and 553973.6.peg.312 and 553973.6.peg.3129 and 553973.6.peg.3206 and 553973.6.peg.3208 and 553973.6.peg.3229 and 553973.6.peg.3432 and 553973.6.peg.3433 and 553973.6.peg.3434 and 553973.6.peg.3435 and 553973.6.peg.3436 and 553973.6.peg.3437 and 553973.6.peg.3438 and 553973.6.peg.3439 and 553973.6.peg.3440 and 553973.6.peg.3441 and 553973.6.peg.3442 and 553973.6.peg.3443 and 553973.6.peg.3444 and 553973.6.peg.3445 and 553973.6.peg.3446 and 553973.6.peg.3447 and 553973.6.peg.3448 and 553973.6.peg.3449 and 553973.6.peg.3450 and 553973.6.peg.3451 and 553973.6.peg.3452 and 553973.6.peg.3458 and 553973.6.peg.3459 and 553973.6.peg.3460 and 553973.6.peg.3461 and 553973.6.peg.3463 and 553973.6.peg.3548 and 553973.6.peg.3549 and 553973.6.peg.361 and 553973.6.peg.379 and 553973.6.peg.566 and 553973.6.peg.75 and 553973.6.peg.756 and 553973.6.peg.757 and 553973.6.peg.874 and 553973.6.peg.915 and 553973.6.peg.916 and 553973.6.peg.917 and 553973.6.peg.919).
- -> RNA transcription in the cytosol. RNA transcription, encoded by (553973.6.peg.1405 and 553973.6.peg.1406 and 553973.6.peg.1508 and 553973.6.peg.1915 and 553973.6.peg.2038 and 553973.6.peg.2162 and 553973.6.peg.2373 and 553973.6.peg.2531 and 553973.6.peg.3077 and 553973.6.peg.3262 and 553973.6.peg.3462) or (553973.6.peg.1405 and 553973.6.peg.1406 and 553973.6.peg.1508 and 553973.6.peg.2038 and 553973.6.peg.2162 and 553973.6.peg.2373 and 553973.6.peg.2531 and 553973.6.peg.3077 and 553973.6.peg.3262 and 553973.6.peg.3462 and 553973.6.peg.3597).
Boundary reactions, cytosol, leaves the system: 4-Hydroxy-benzyl alcohol; choloyl-CoA(4-); chenodeoxycholoyl coenzyme a; teichuronic acid (GlcA + GalNac, 45 repeating unit); [ThiS protein]; Ursodeoxycholoyl-CoA.
Boundary reactions, cytosol, both ways: 4,5-dihydroxy-2,3-pentanedione; Produced biomass; Peptidoglycan polymer (n-1 subunits); 5,6-Dimethylbenzimidazole; Thiocarboxy-[ThiS protein].
Boundary reactions, extracellular space, both ways: 12-Dehydrocholate; 2-Dehydro-3-deoxy-D-gluconate; 4-Amino-5-hydroxymethyl-2-methylpyrimidine; trans-4-hydroxy-L-proline; 7-Aminoclonazepam; 7-Dehydrochenodeoxycholate; 3alpha,12alpha-Dihydroxy-7-oxo-5beta-cholanate; chenodeoxycholate; lithocholate; Ursodiol; L-cysteate(1-); Acetate; Acetaldehyde; Allodeoxycholic acid; L-alanyl-L-aspartate; L-alanyl-L-glutamine; L-alanyl-L-glutamate; L-alanylglycine; L-alanyl-L-histidine; L-alanyl-L-leucine; L-alanyl-L-threonine; Allolithocholic acid; Allantoin; 7-Amino Nitrozepam; L-arabinose; Biotin; Butyrate; butanesulfonate; calcium(2+); Cadmium; cellobiose; L-cysteinylglycine; Chloramphenicol; Cholate; Chloride; Carbon dioxide; Co2+; cytosine; Cu2+; Clonazepam; deoxycholic acid; Dextrin; Gemcitabine; 2,2-Difluorodeoxyuridine; 2-deoxy-D-ribose; ethanesulfonate; Ethanol; Fe2+; Fe3+; Folate; Formate; D-Fructose; D-Galactose; D-glucose; L-glutamate; Glycine; Glycyl-L-asparagine; Glycyl-L-aspartate; glycine betaine; Glycerol 3-phosphate; Gly-Cys; Glycyl-L-glutamine; Glycyl-L-glutamate; Glycylleucine; Glycyl-L-methionine; Glycylphenylalanine; Glycylproline; Glycyl-L-tyrosine; proton; Water; hexanesulfonate; Hg2+; Hypoxanthine; L-isoleucine; Isethionic acid; Isobutyrate, 2-Methylpropanoate; Isocaproate; Isovalerate, 3-Methylbutanoate; potassium; L-lactate; Lactulose; L-leucine; L-lysine; Maltose; Maltohexaose; maltotriose; mannotriose (beta-1,4); D-Methionine; L-methionine; L-methionyl-L-alanine; L-Methionine Sulfoxide; magnesium; Mn2+; 3-(n-Morpholino)Propanesulfonic Acid; methanesulfonate; Sodium; Nitrosochloramphenicol; Ammonium; NMN; Nitrate; Nitrazepam, Benzalin, Neozepam; O2; oxalate(2-); Lead; p-Cresol; L-phenylalanine; hydrogenphosphate; (R)-Pantothenate; Propionate; L-proline; Putrescine; Pyridoxal; Pyridoxine; Raffinose; D-ribose; Riboflavin; sulfate; Spermidine; Stachyose; Sucrose; sulfoacetate; Taurine; Thiamin; L-threonine; L-tryptophan; uracil; L-valine; Xanthine; aldehydo-D-xylose; Zinc.